S-adenosylmethioninamine biosynthesis in Prochlorococcus marinus str. NATL2A

Class: Amine and polyamine biosynthesis. Proteins placed by automatic annotation (unreviewed entries).

Sub-pathway: S-adenosylmethioninamine from S-adenosyl-L-methionine
Step 1 of 1: adenosylmethionine decarboxylase (EC 4.1.1.50). Genes: speH (PMN2A_1144, Q46IP4)
  S-adenosyl-L-methionine + H(+) = S-adenosyl 3-(methylsulfanyl)propylamine + CO2 [RHEA:15981]
